Organism: Planococcus halocryophilus. Proteins placed by automatic annotation (unreviewed entries).

Sub-pathway: (S)-malate from isocitrate
Step 2 of 2: malate synthase (EC 2.3.3.9). Genes: BBI08_08180 (A0A1C7DW93)
  glyoxylate + acetyl-CoA + H2O = (S)-malate + CoA + H(+) [RHEA:18181]

Pathway: glyoxylate cycle (carbohydrate metabolism) in Planococcus halocryophilus.
